(R)-pantothenate biosynthesis in Micromonospora globispora

Class: Cofactor biosynthesis. Proteins placed by automatic annotation (unreviewed entries).

Sub-pathway: (R)-pantoate from 3-methyl-2-oxobutanoate
Step 1 of 2: 3-methyl-2-oxobutanoate hydroxymethyltransferase (EC 2.1.2.11). Genes: panB (DLJ46_10590, A0A317KAD7)
  (6R)-5,10-methylene-5,6,7,8-tetrahydrofolate + 3-methyl-2-oxobutanoate + H2O = 2-dehydropantoate + (6S)-5,6,7,8-tetrahydrofolate [RHEA:11824]

Sub-pathway: (R)-pantothenate from (R)-pantoate and beta-alanine
Step 1 of 1: pantoate--beta-alanine ligase (AMP-forming) (EC 6.3.2.1). Genes: panC (DLJ46_29975, A0A317JS91)
  (R)-pantoate + beta-alanine + ATP = (R)-pantothenate + AMP + diphosphate + H(+) [RHEA:10912]
